EMBL GEMs Cryobacterium flavum CGMCC 1 11215: Glycerophospholipid metabolism
Organism: Cryobacterium flavum CGMCC 1 11215
83 reactions and 14 genes.
The model file names no subsystems; reactions are grouped by the subsystem or pathway that their identifiers have in BiGG, VMH, KEGG or MetaCyc, so a group may be only a fragment of its pathway.

1. 2-acyl-glycerophospho-ethanolamine acyltransferase (n-C12:0) (2AGPEAT120)
   2-Acyl-sn-glycero-3-phosphoethanolamine (n-C12:0) + ATP + Dodecanoate (n-C12:0) -> AMP + Phosphatidylethanolamine (didodecanoyl, n-C12:0) + Diphosphate  (cytosol)

2. 2-acyl-glycerophospho-ethanolamine acyltransferase (n-C14:0) (2AGPEAT140)
   2-Acyl-sn-glycero-3-phosphoethanolamine (n-C14:0) + ATP + Tetradecanoate (n-C14:0) -> AMP + Phosphatidylethanolamine (ditetradecanoyl, n-C14:0) + Diphosphate  (cytosol)

3. 2-acyl-glycerophospho-ethanolamine acyltransferase (n-C14:1) (2AGPEAT141)
   2-Acyl-sn-glycero-3-phosphoethanolamine (n-C14:1) + ATP + Tetradecenoate (n-C14:1) -> AMP + Phosphatidylethanolamine (ditetradec-7-enoyl, n-C14:1) + Diphosphate  (cytosol)

4. 2-acyl-glycerophospho-ethanolamine acyltransferase (n-C16:1) (2AGPEAT161)
   2-Acyl-sn-glycero-3-phosphoethanolamine (n-C16:1) + ATP + Hexadecenoate (n-C16:1) -> AMP + Phosphatidylethanolamine (dihexadec-9enoyl, n-C16:1) + Diphosphate  (cytosol)

5. 2-acyl-glycerophospho-ethanolamine acyltransferase (n-C18:1) (2AGPEAT181)
   2-Acyl-sn-glycero-3-phosphoethanolamine (n-C18:1) + ATP + Octadecenoate (n-C18:1) -> AMP + Phosphatidylethanolamine (dioctadec-11-enoyl, n-C18:1) + Diphosphate  (cytosol)

6. Aldose reductase (acetol) (ALR4x)
   Acetol + H+ + Nicotinamide adenine dinucleotide - reduced -> (R)-Propane-1,2-diol + Nicotinamide adenine dinucleotide  (cytosol)

7. Diacylglycerol kinase (n-C12:0) (DAGK120)
   1,2-Diacyl-sn-glycerol (didodecanoyl, n-C12:0) + ATP -> ADP + H+ + 1,2-didodecanoyl-sn-glycerol 3-phosphate  (cytosol)
   Genes: WP_092342126.1

8. CDP-diacylglycerol synthetase (n-C12:0) (DASYN120), EC 2.7.7.41
   CTP + H+ + 1,2-didodecanoyl-sn-glycerol 3-phosphate -> CDP-1,2-didodecanoylglycerol + Diphosphate  (cytosol)

9. Phosphatidylglycerol synthase (n-C12:0) (PGSA120), EC 2.7.8.5
   CDP-1,2-didodecanoylglycerol + Glycerol 3-phosphate -> CMP + H+ + Phosphatidylglycerophosphate (didodecanoyl, n-C12:0)  (cytosol)
   Genes: WP_092342681.1

10. Phosphatidylglycerol phosphate phosphatase (n-C14:0) (PGPP120), EC 3.1.3.27
   H2O + Phosphatidylglycerophosphate (didodecanoyl, n-C12:0) -> Phosphatidylglycerol (didodecanoyl, n-C12:0) + Phosphate  (cytosol)

11. Diacylglycerol kinase (n-C14:0) (DAGK140)
   1,2-Diacyl-sn-glycerol (ditetradecanoyl, n-C14:0) + ATP -> ADP + H+ + 1,2-ditetradecanoyl-sn-glycerol 3-phosphate  (cytosol)
   Genes: WP_092342126.1

12. CDP-diacylglycerol synthetase (n-C14:0) (DASYN140), EC 2.7.7.41
   CTP + H+ + 1,2-ditetradecanoyl-sn-glycerol 3-phosphate -> CDP-1,2-ditetradecanoylglycerol + Diphosphate  (cytosol)

13. Phosphatidylglycerol synthase (n-C14:0) (PGSA140)
   CDP-1,2-ditetradecanoylglycerol + Glycerol 3-phosphate -> CMP + H+ + Phosphatidylglycerophosphate (ditetradecanoyl, n-C14:0)  (cytosol)
   Genes: WP_092342681.1

14. Phosphatidylglycerol phosphate phosphatase (n-C14:0) (PGPP140)
   H2O + Phosphatidylglycerophosphate (ditetradecanoyl, n-C14:0) -> Phosphatidylglycerol (ditetradecanoyl, n-C14:0) + Phosphate  (cytosol)

15. Diacylglycerol kinase (n-C14:1) (DAGK141)
   1,2-Diacyl-sn-glycerol (ditetradec-7-enoyl, n-C14:1) + ATP -> ADP + H+ + 1,2-ditetradec-7-enoyl-sn-glycerol 3-phosphate  (cytosol)
   Genes: WP_092342126.1

16. CDP-diacylglycerol synthetase (n-C14:1) (DASYN141), EC 2.7.7.41
   CTP + H+ + 1,2-ditetradec-7-enoyl-sn-glycerol 3-phosphate -> CDP-1,2-ditetradec-7-enoylglycerol + Diphosphate  (cytosol)

17. Phosphatidylglycerol synthase (n-C14:1) (PGSA141)
   CDP-1,2-ditetradec-7-enoylglycerol + Glycerol 3-phosphate -> CMP + H+ + Phosphatidylglycerophosphate (ditetradec-7-enoyl, n-C14:1)  (cytosol)
   Genes: WP_092342681.1

18. Phosphatidylglycerol phosphate phosphatase (n-C14:1) (PGPP141)
   H2O + Phosphatidylglycerophosphate (ditetradec-7-enoyl, n-C14:1) -> Phosphatidylglycerol (ditetradec-7-enoyl, n-C14:1) + Phosphate  (cytosol)

19. Diacylglycerol kinase (n-C16:0) (DAGK160), EC 2.7.1.107
   1,2-Diacyl-sn-glycerol (dihexadecanoyl, n-C16:0) + ATP -> ADP + H+ + 1,2-dihexadecanoyl-sn-glycerol 3-phosphate  (cytosol)
   Genes: WP_092342126.1

20. CDP-diacylglycerol synthetase (n-C16:0) (DASYN160), EC 2.7.7.41
   CTP + H+ + 1,2-dihexadecanoyl-sn-glycerol 3-phosphate -> CDP-1,2-dihexadecanoylglycerol + Diphosphate  (cytosol)
   Genes: WP_092341173.1

21. Phosphatidylglycerol synthase (n-C16:0) (PGSA160), EC 2.7.8.5
   CDP-1,2-dihexadecanoylglycerol + Glycerol 3-phosphate -> CMP + H+ + Phosphatidylglycerophosphate (dihexadecanoyl, n-C16:0)  (cytosol)
   Genes: WP_092339869.1 or WP_092341033.1 or WP_092342681.1

22. Phosphatidylglycerol phosphate phosphatase (n-C16:0) (PGPP160), EC 3.1.3.27
   H2O + Phosphatidylglycerophosphate (dihexadecanoyl, n-C16:0) -> Phosphatidylglycerol (dihexadecanoyl, n-C16:0) + Phosphate  (cytosol)

23. Phosphatidylserine syntase (n-C16:0) (PSSA160), EC 2.7.8.8
   CDP-1,2-dihexadecanoylglycerol + L-Serine -> CMP + H+ + Phosphatidylserine (dihexadecanoyl, n-C16:0)  (cytosol)

24. Phosphatidylserine decarboxylase (n-C16:0) (PSD160), EC 4.1.1.65
   H+ + Phosphatidylserine (dihexadecanoyl, n-C16:0) -> CO2 + Phosphatidylethanolamine (dihexadecanoyl, n-C16:0)  (cytosol)

25. Diacylglycerol kinase (n-C16:1) (DAGK161)
   1,2-Diacyl-sn-glycerol (dihexadec-9-enoyl, n-C16:1) + ATP -> ADP + H+ + 1,2-dihexadec-9-enoyl-sn-glycerol 3-phosphate  (cytosol)
   Genes: WP_092342126.1

26. CDP-diacylglycerol synthetase (n-C16:1) (DASYN161), EC 2.7.7.41
   CTP + H+ + 1,2-dihexadec-9-enoyl-sn-glycerol 3-phosphate -> CDP-1,2-dihexadec-9-enoylglycerol + Diphosphate  (cytosol)

27. Phosphatidylglycerol synthase (n-C16:1) (PGSA161), EC 2.7.8.5
   CDP-1,2-dihexadec-9-enoylglycerol + Glycerol 3-phosphate -> CMP + H+ + Phosphatidylglycerophosphate (dihexadec-9-enoyl, n-C16:1)  (cytosol)
   Genes: WP_092342681.1

28. Phosphatidylglycerol phosphate phosphatase (n-C16:1) (PGPP161), EC 3.1.3.27
   H2O + Phosphatidylglycerophosphate (dihexadec-9-enoyl, n-C16:1) -> Phosphatidylglycerol (dihexadec-9-enoyl, n-C16:1) + Phosphate  (cytosol)

29. Diacylglycerol kinase (n-C18:0) (DAGK180)
   1,2-Diacyl-sn-glycerol (dioctadecanoyl, n-C18:0) + ATP -> ADP + H+ + 1,2-dioctadecanoyl-sn-glycerol 3-phosphate  (cytosol)
   Genes: WP_092342126.1

30. CDP-diacylglycerol synthetase (n-C18:0) (DASYN180), EC 2.7.7.41
   CTP + H+ + 1,2-dioctadecanoyl-sn-glycerol 3-phosphate -> CDP-1,2-dioctadecanoylglycerol + Diphosphate  (cytosol)

31. Phosphatidylglycerol synthase (n-C18:0) (PGSA180), EC 2.7.8.5
   CDP-1,2-dioctadecanoylglycerol + Glycerol 3-phosphate -> CMP + H+ + Phosphatidylglycerophosphate (dioctadecanoyl, n-C18:0)  (cytosol)
   Genes: WP_092342681.1

32. Phosphatidylglycerol phosphate phosphatase (n-C18:0) (PGPP180), EC 3.1.3.27
   H2O + Phosphatidylglycerophosphate (dioctadecanoyl, n-C18:0) -> Phosphatidylglycerol (dioctadecanoyl, n-C18:0) + Phosphate  (cytosol)

33. Phosphatidylserine syntase (n-C18:0) (PSSA180), EC 2.7.8.8
   CDP-1,2-dioctadecanoylglycerol + L-Serine -> CMP + H+ + Phosphatidylserine (dioctadecanoyl, n-C18:0)  (cytosol)

34. Phosphatidylserine decarboxylase (n-C18:0) (PSD180), EC 4.1.1.65
   H+ + Phosphatidylserine (dioctadecanoyl, n-C18:0) -> CO2 + Phosphatidylethanolamine (dioctadecanoyl, n-C18:0)  (cytosol)

35. Diacylglycerol kinase (n-C18:1) (DAGK181)
   1,2-Diacyl-sn-glycerol (dioctadec-11-enoyl, n-C18:1) + ATP -> ADP + H+ + 1,2-dioctadec-11-enoyl-sn-glycerol 3-phosphate  (cytosol)
   Genes: WP_092342126.1

36. CDP-diacylglycerol synthetase (n-C18:1) (DASYN181), EC 2.7.7.41
   CTP + H+ + 1,2-dioctadec-11-enoyl-sn-glycerol 3-phosphate -> CDP-1,2-dioctadec-11-enoylglycerol + Diphosphate  (cytosol)

37. Phosphatidylglycerol synthase (n-C18:1) (PGSA181), EC 2.7.8.5
   CDP-1,2-dioctadec-11-enoylglycerol + Glycerol 3-phosphate -> CMP + H+ + Phosphatidylglycerophosphate (dioctadec-11-enoyl, n-C18:1)  (cytosol)
   Genes: WP_092342681.1

38. Phosphatidylglycerol phosphate phosphatase (n-C18:1) (PGPP181), EC 3.1.3.27
   H2O + Phosphatidylglycerophosphate (dioctadec-11-enoyl, n-C18:1) -> Phosphatidylglycerol (dioctadec-11-enoyl, n-C18:1) + Phosphate  (cytosol)

39. Glycerophosphodiester phosphodiesterase (Glycerophosphoglycerol) (GPDDA4), EC 3.1.4.46
   Glycerophosphoglycerol + H2O -> Glycerol + Glycerol 3-phosphate + H+  (cytosol)
   Genes: WP_092342002.1

40. Glycerol-3-phosphate acyltransferase (C16:0) (G3PAT160), EC 2.3.1.15
   Glycerol 3-phosphate + Palmitoyl-ACP (n-C16:0ACP) -> 1-hexadecanoyl-sn-glycerol 3-phosphate + Acyl carrier protein  (cytosol)

41. 1-hexadecanoyl-sn-glycerol 3-phosphate O-acyltransferase (n-C16:0) (AGPAT160), EC 2.3.1.51
   1-hexadecanoyl-sn-glycerol 3-phosphate + Palmitoyl-ACP (n-C16:0ACP) -> Acyl carrier protein + 1,2-dihexadecanoyl-sn-glycerol 3-phosphate  (cytosol)
   Genes: WP_092339751.1

42. Glycerol-3-phosphate acyltransferase (C18:0) (G3PAT180), EC 2.3.1.15
   Glycerol 3-phosphate + Octadecanoyl-ACP (n-C18:0ACP) -> 1-octadecanoyl-sn-glycerol 3-phosphate + Acyl carrier protein  (cytosol)

43. 1-octadecanoyl-sn-glycerol 3-phosphate O-acyltransferase (n-C18:0) (AGPAT180), EC 2.3.1.51
   1-octadecanoyl-sn-glycerol 3-phosphate + Octadecanoyl-ACP (n-C18:0ACP) -> Acyl carrier protein + 1,2-dioctadecanoyl-sn-glycerol 3-phosphate  (cytosol)

44. Glycerol-3-phosphate dehydrogenase (NAD) (G3PD1), EC 1.1.1.94
   Glycerol 3-phosphate + Nicotinamide adenine dinucleotide <-> Dihydroxyacetone phosphate + H+ + Nicotinamide adenine dinucleotide - reduced  (cytosol)
   Genes: WP_092338199.1 or WP_092339364.1 or WP_092341232.1

45. Glycerol 3 phosphate dehydrogenase  menaquinone 7 (G3PD4)
   Glycerol 3-phosphate + Menaquinone 7 -> Dihydroxyacetone phosphate + Menaquinol 7  (cytosol)

46. Glycerophosphodiester phosphodiesterase (Glycerophosphoinositol) (GPDDA5), EC 3.1.4.44
   Sn-Glycero-3-phospho-1-inositol + H2O -> Glycerol 3-phosphate + H+ + Myo-Inositol  (cytosol)
   Genes: WP_092342002.1

47. Lysophospholipase L2 (2-acylglycerophosphoethanolamine, n-C16:0) (LPLIPAL2E160), EC 3.1.1.5
   2-Acyl-sn-glycero-3-phosphoethanolamine (n-C16:0) + H2O -> Sn-Glycero-3-phosphoethanolamine + H+ + Hexadecanoate (n-C16:0)  (cytosol)
   Genes: WP_092338666.1

48. Glycerophosphodiester phosphodiesterase (Glycerophosphoethanolamine) (GPDDA2), EC 3.1.4.46
   Sn-Glycero-3-phosphoethanolamine + H2O -> Ethanolamine + Glycerol 3-phosphate + H+  (cytosol)
   Genes: WP_092339340.1 or WP_092340219.1 or WP_092342002.1

49. Lysophospholipase L2 (2-acylglycerophosphoethanolamine, n-C18:0) (LPLIPAL2E180), EC 3.1.1.5
   2-Acyl-sn-glycero-3-phosphoethanolamine (n-C18:0) + H2O -> Sn-Glycero-3-phosphoethanolamine + H+ + Octadecanoate (n-C18:0)  (cytosol)
   Genes: WP_092338666.1

50. Phosphatidylglycerol phosphate phosphatase (periplasm, n-C14:0) (PGPP120pp), EC 3.1.3.27
   H2O + Phosphatidylglycerophosphate (didodecanoyl, n-C12:0) -> Phosphatidylglycerol (didodecanoyl, n-C12:0) + Phosphate  (periplasm)

51. Cardiolipin synthase (periplasmic, n-C12:0) (CLPNS120pp)
   2 Phosphatidylglycerol (didodecanoyl, n-C12:0) <-> Cardiolipin (tetradodecanoyl, n-C12:0) + Glycerol  (periplasm)
   Genes: WP_092341783.1

52. Cardiolipin hydrolase (periplasm, n-C12:0) (CLPNH120pp)
   Cardiolipin (tetradodecanoyl, n-C12:0) + H2O -> H+ + 1,2-didodecanoyl-sn-glycerol 3-phosphate + Phosphatidylglycerol (didodecanoyl, n-C12:0)  (periplasm)

53. Phosphatidate phosphatase (periplasmic, n-C12:0) (PAPA120pp)
   H2O + 1,2-didodecanoyl-sn-glycerol 3-phosphate -> 1,2-Diacyl-sn-glycerol (didodecanoyl, n-C12:0) + Phosphate  (periplasm)

54. Cardiolipin synthase (periplasmic, n-C14:0) (CLPNS140pp)
   2 Phosphatidylglycerol (ditetradecanoyl, n-C14:0) <-> Cardiolipin (tetratetradecanoyl, n-C14:0) + Glycerol  (periplasm)
   Genes: WP_092341783.1

55. Cardiolipin hydrolase (periplasm, n-C14:0) (CLPNH140pp)
   Cardiolipin (tetratetradecanoyl, n-C14:0) + H2O -> H+ + 1,2-ditetradecanoyl-sn-glycerol 3-phosphate + Phosphatidylglycerol (ditetradecanoyl, n-C14:0)  (periplasm)

56. Phosphatidate phosphatase (periplasmic, n-C14:0) (PAPA140pp)
   H2O + 1,2-ditetradecanoyl-sn-glycerol 3-phosphate -> 1,2-Diacyl-sn-glycerol (ditetradecanoyl, n-C14:0) + Phosphate  (periplasm)

57. Cardiolipin synthase (periplasmic, n-C14:1) (CLPNS141pp)
   2 Phosphatidylglycerol (ditetradec-7-enoyl, n-C14:1) <-> Cardiolipin (tetratetradec-7-enoyl, n-C14:1) + Glycerol  (periplasm)
   Genes: WP_092341783.1

58. Cardiolipin hydrolase (periplasm, n-C14:1) (CLPNH141pp)
   Cardiolipin (tetratetradec-7-enoyl, n-C14:1) + H2O -> H+ + 1,2-ditetradec-7-enoyl-sn-glycerol 3-phosphate + Phosphatidylglycerol (ditetradec-7-enoyl, n-C14:1)  (periplasm)

59. Phosphatidate phosphatase (periplasmic, n-C14:1) (PAPA141pp)
   H2O + 1,2-ditetradec-7-enoyl-sn-glycerol 3-phosphate -> 1,2-Diacyl-sn-glycerol (ditetradec-7-enoyl, n-C14:1) + Phosphate  (periplasm)

60. Cardiolipin synthase (periplasmic, n-C16:0) (CLPNS160pp)
   2 Phosphatidylglycerol (dihexadecanoyl, n-C16:0) <-> Cardiolipin (tetrahexadecanoyl, n-C16:0) + Glycerol  (periplasm)
   Genes: WP_092341783.1

61. Cardiolipin hydrolase (periplasm, n-C16:0) (CLPNH160pp)
   Cardiolipin (tetrahexadecanoyl, n-C16:0) + H2O -> H+ + 1,2-dihexadecanoyl-sn-glycerol 3-phosphate + Phosphatidylglycerol (dihexadecanoyl, n-C16:0)  (periplasm)

62. Phosphatidate phosphatase (periplasmic, n-C16:0) (PAPA160pp), EC 3.1.3.4
   H2O + 1,2-dihexadecanoyl-sn-glycerol 3-phosphate -> 1,2-Diacyl-sn-glycerol (dihexadecanoyl, n-C16:0) + Phosphate  (periplasm)

63. Phospholipase A2 (phosphatidate, n-C16:0) (periplasm) (PLIPA2A160pp), EC 3.1.1.4
   H2O + 1,2-dihexadecanoyl-sn-glycerol 3-phosphate -> 1-hexadecanoyl-sn-glycerol 3-phosphate + H+ + Hexadecanoate (n-C16:0)  (periplasm)

64. Lysophospholipase L1 (2-acylglycerophosphotidate, n-C16:0) (periplasm) (LPLIPAL1A160pp), EC 3.1.1.5
   1-hexadecanoyl-sn-glycerol 3-phosphate + H2O -> Glycerol 3-phosphate + H+ + Hexadecanoate (n-C16:0)  (periplasm)

65. Cardiolipin synthase (periplasmic, n-C16:1) (CLPNS161pp)
   2 Phosphatidylglycerol (dihexadec-9-enoyl, n-C16:1) <-> Cardiolipin (tetrahexadec-9-enoyl, n-C16:1) + Glycerol  (periplasm)
   Genes: WP_092341783.1

66. Cardiolipin hydrolase (periplasm, n-C16:1) (CLPNH161pp)
   Cardiolipin (tetrahexadec-9-enoyl, n-C16:1) + H2O -> H+ + 1,2-dihexadec-9-enoyl-sn-glycerol 3-phosphate + Phosphatidylglycerol (dihexadec-9-enoyl, n-C16:1)  (periplasm)

67. Phosphatidate phosphatase (periplasmic, n-C16:1) (PAPA161pp)
   H2O + 1,2-dihexadec-9-enoyl-sn-glycerol 3-phosphate -> 1,2-Diacyl-sn-glycerol (dihexadec-9-enoyl, n-C16:1) + Phosphate  (periplasm)

68. Cardiolipin synthase (periplasmic, n-C18:0) (CLPNS180pp)
   2 Phosphatidylglycerol (dioctadecanoyl, n-C18:0) <-> Cardiolipin (tetraoctadecanoyl, n-C18:0) + Glycerol  (periplasm)
   Genes: WP_092341783.1

69. Cardiolipin hydrolase (periplasm, n-C18:0) (CLPNH180pp)
   Cardiolipin (tetraoctadecanoyl, n-C18:0) + H2O -> H+ + 1,2-dioctadecanoyl-sn-glycerol 3-phosphate + Phosphatidylglycerol (dioctadecanoyl, n-C18:0)  (periplasm)

70. Phosphatidate phosphatase (periplasmic, n-C18:0) (PAPA180pp)
   H2O + 1,2-dioctadecanoyl-sn-glycerol 3-phosphate -> 1,2-Diacyl-sn-glycerol (dioctadecanoyl, n-C18:0) + Phosphate  (periplasm)

71. Cardiolipin synthase (periplasmic, n-C18:1) (CLPNS181pp)
   2 Phosphatidylglycerol (dioctadec-11-enoyl, n-C18:1) <-> Cardiolipin (tetraoctadec-11-enoyl, n-C18:1) + Glycerol  (periplasm)
   Genes: WP_092341783.1

72. Cardiolipin hydrolase (periplasm, n-C18:1) (CLPNH181pp)
   Cardiolipin (tetraoctadec-11-enoyl, n-C18:1) + H2O -> H+ + 1,2-dioctadec-11-enoyl-sn-glycerol 3-phosphate + Phosphatidylglycerol (dioctadec-11-enoyl, n-C18:1)  (periplasm)

73. Phosphatidate phosphatase (periplasmic, n-C18:1) (PAPA181pp)
   H2O + 1,2-dioctadec-11-enoyl-sn-glycerol 3-phosphate -> 1,2-Diacyl-sn-glycerol (dioctadec-11-enoyl, n-C18:1) + Phosphate  (periplasm)

74. Phosphatidylglycerol phosphate phosphatase (periplasm, n-C14:0) (PGPP140pp)
   H2O + Phosphatidylglycerophosphate (ditetradecanoyl, n-C14:0) -> Phosphatidylglycerol (ditetradecanoyl, n-C14:0) + Phosphate  (periplasm)

75. Phosphatidylglycerol phosphate phosphatase (periplasm, n-C16:0) (PGPP160pp), EC 3.1.3.27
   H2O + Phosphatidylglycerophosphate (dihexadecanoyl, n-C16:0) -> Phosphatidylglycerol (dihexadecanoyl, n-C16:0) + Phosphate  (periplasm)

76. Phosphatidylglycerol phosphate phosphatase (periplasm, n-C18:0) (PGPP180pp), EC 3.1.3.27
   H2O + Phosphatidylglycerophosphate (dioctadecanoyl, n-C18:0) -> Phosphatidylglycerol (dioctadecanoyl, n-C18:0) + Phosphate  (periplasm)

77. Phospholipase A1 (phosphatidylethanolamine, n-C12:0) (periplasm) (PLIPA1E120pp)
   H2O + Phosphatidylethanolamine (didodecanoyl, n-C12:0) -> 2-Acyl-sn-glycero-3-phosphoethanolamine (n-C12:0) + Dodecanoate (n-C12:0) + H+  (periplasm)

78. Phospholipase A1 (phosphatidylethanolamine, n-C14:0) (periplasm) (PLIPA1E140pp)
   H2O + Phosphatidylethanolamine (ditetradecanoyl, n-C14:0) -> 2-Acyl-sn-glycero-3-phosphoethanolamine (n-C14:0) + H+ + Tetradecanoate (n-C14:0)  (periplasm)

79. Phospholipase A1 (phosphatidylethanolamine, n-C14:1) (periplasm) (PLIPA1E141pp)
   H2O + Phosphatidylethanolamine (ditetradec-7-enoyl, n-C14:1) -> 2-Acyl-sn-glycero-3-phosphoethanolamine (n-C14:1) + H+ + Tetradecenoate (n-C14:1)  (periplasm)

80. Phospholipase A1 (phosphatidylethanolamine, n-C16:0) (periplasm) (PLIPA1E160pp), EC 3.1.1.32
   H2O + Phosphatidylethanolamine (dihexadecanoyl, n-C16:0) -> 2-Acyl-sn-glycero-3-phosphoethanolamine (n-C16:0) + H+ + Hexadecanoate (n-C16:0)  (periplasm)

81. Phospholipase A1 (phosphatidylethanolamine, n-C16:1) (periplasm) (PLIPA1E161pp)
   H2O + Phosphatidylethanolamine (dihexadec-9enoyl, n-C16:1) -> 2-Acyl-sn-glycero-3-phosphoethanolamine (n-C16:1) + H+ + Hexadecenoate (n-C16:1)  (periplasm)

82. Phospholipase A1 (phosphatidylethanolamine, n-C18:0) (periplasm) (PLIPA1E180pp), EC 3.1.1.32
   H2O + Phosphatidylethanolamine (dioctadecanoyl, n-C18:0) -> 2-Acyl-sn-glycero-3-phosphoethanolamine (n-C18:0) + H+ + Octadecanoate (n-C18:0)  (periplasm)

83. Phospholipase A1 (phosphatidylethanolamine, n-C18:1) (periplasm) (PLIPA1E181pp)
   H2O + Phosphatidylethanolamine (dioctadec-11-enoyl, n-C18:1) -> 2-Acyl-sn-glycero-3-phosphoethanolamine (n-C18:1) + H+ + Octadecenoate (n-C18:1)  (periplasm)

Genes: WP_092339751.1, WP_092341783.1, WP_092342126.1, WP_092341173.1, WP_092338199.1, WP_092339364.1, WP_092341232.1, WP_092339340.1, WP_092340219.1, WP_092342002.1, WP_092338666.1, WP_092342681.1, WP_092339869.1, WP_092341033.1